A KEGG organism pathway
Organism: Pseudovibrio brasiliensis (Prokaryotes > Bacteria > Alphaproteobacteria > Pseudovibrio)
Derived from the reference map by orthology, which does not show that the pathway is active here.
Only part of this genome's gene assignments is listed here.

[Reactions]
- (R)-Methylmalonyl-CoA <=> Succinyl-CoA (R00833, EC 5.4.99.2). Catalysed by methylmalonyl-CoA mutase: scpA (KGB56_07370).
- Fumarate <=> (S)-Malate. (S)-Malate <=> Fumarate + H2O (R01082, EC 4.2.1.2). Catalysed by fumarate hydratase, class II: fumC (KGB56_16895).
- Pyruvate => Oxaloacetate. ATP + Pyruvate + HCO3- <=> ADP + Orthophosphate + Oxaloacetate (R00344, EC 6.4.1.1). Catalysed by pyruvate carboxylase: pyc (KGB56_18885).
- Succinate => Succinyl-CoA. ATP + Succinate + CoA <=> ADP + Orthophosphate + Succinyl-CoA (R00405, EC 6.2.1.5). Catalysed by succinyl-CoA synthetase alpha subunit: sucD (KGB56_00995); succinyl-CoA synthetase beta subunit: sucC (KGB56_00990).

The pathway described above: Carbon fixation pathways in prokaryotes - Pseudovibrio brasiliensis
KEGG pathway pbri00720
Class: Metabolism > Energy metabolism
